One subsystem of AGORA2 Synergistes sp 3 1 syn1, a genome-scale metabolic model of Synergistes sp 3 1 syn1, version 2.01: 8 reactions and 7 genes.

1. acetyl-CoA C-acyltransferase (butanoyl-CoA) (r), EC 2.3.1.16
   Acetyl-CoA + Butanoyl-CoA <=> 3-Oxohexanoyl-CoA + CoA  (cytosol)
   Genes: (HMPREF1006_RS02515 or HMPREF1006_RS12340) or (HMPREF1006_RS02515 or HMPREF1006_RS12340)

2. acetyl-CoA C-acyltransferase (hexanoyl-CoA) (r), EC 2.3.1.16
   Acetyl-CoA + Hexanoyl-CoA (n-C6:0CoA) <=> 3-Oxooctanoyl-CoA + CoA  (cytosol)
   Genes: HMPREF1006_RS12340 or HMPREF1006_RS02515

3. acetyl-CoA C-acyltransferase (octanoyl-CoA) (r), EC 2.3.1.16
   Acetyl-CoA + Octanoyl-CoA (n-C8:0CoA) <=> 3-Oxodecanoyl-CoA + CoA  (cytosol)
   Genes: HMPREF1006_RS12340 or HMPREF1006_RS02515

4. acetyl-CoA C-acyltransferase (decanoyl-CoA) (r), EC 2.3.1.16
   Acetyl-CoA + Decanoyl-CoA (n-C10:0CoA) <=> 3-Oxododecanoyl-CoA + CoA  (cytosol)
   Genes: HMPREF1006_RS12340 or HMPREF1006_RS02515

5. acetyl-CoA C-acyltransferase (dodecanoyl-CoA) (r), EC 2.3.1.16
   Acetyl-CoA + Dodecanoyl-CoA (n-C12:0CoA) <=> 3-Oxotetradecanoyl-CoA + CoA  (cytosol)
   Genes: HMPREF1006_RS12340 or HMPREF1006_RS02515

6. acetyl-CoA C-acyltransferase (tetradecanoyl-CoA) (r), EC 2.3.1.16
   Acetyl-CoA + Tetradecanoyl-CoA (n-C14:0CoA) <=> 3-oxopalmitoyl-CoA(4-) + CoA  (cytosol)
   Genes: HMPREF1006_RS02515 or HMPREF1006_RS12340

7. Acetyl Coenzyme A Acp Transacylase, EC 2.3.1.38
   acyl carrier protein + Acetyl-CoA <=> Acetyl-ACP + CoA  (cytosol)
   Genes: HMPREF1006_RS08815 and (HMPREF1006_RS08790 or HMPREF1006_RS05650)

8. Malonyl Coenzyme A-Acp Transacylase, EC 2.3.1.85
   acyl carrier protein + Malonyl-CoA <=> CoA + Malonyl-[acyl-carrier protein]  (cytosol)
   Genes: HMPREF1006_RS07935 or HMPREF1006_RS08800

Subsystem: Fatty acid oxidation